# Sulfoquinovose metabolism - Erythrobacteraceae bacterium WH01K
KEGG pathway ebk00566
Organism: Erythrobacteraceae bacterium WH01K (Prokaryotes > Bacteria > Alphaproteobacteria > unclassified Erythrobacteraceae)
Projected from a reference pathway through KEGG orthologs, so not all of it need apply to this organism.
Only part of this genome's gene assignments is listed here.

Reactions:
6-Dehydro-D-glucose => D-Glucose. D-Glucose + NADP+ <=> 6-Dehydro-D-glucose + NADPH + H+ (R12997, EC 1.1.1.432). Catalysed by 6-dehydroglucose reductase: PF049_12855.
(2R)-3-Sulfolactate <=> 3-Sulfopyruvate. (2R)-3-Sulfolactate + NAD+ <=> 3-Sulfopyruvate + NADH + H+ (R07136, EC 1.1.1.37). Catalysed by malate dehydrogenase: mdh (PF049_10730).
